Pathway: Glycolysis / Gluconeogenesis - Brevibacillus brevis
KEGG pathway bbe00010
Organism: Brevibacillus brevis (Prokaryotes > Bacteria > Bacilli > Brevibacillus)
Projected from a reference pathway through KEGG orthologs, so not all of it need apply to this organism.
Class: Metabolism > Carbohydrate metabolism

## Glycolysis (Embden-Meyerhof pathway), glucose => pyruvate (module M00001, complete in this genome)
1. alpha-D-Glucose => alpha-D-Glucose 6-phosphate. ATP + alpha-D-Glucose <=> ADP + alpha-D-Glucose 6-phosphate (R01786, EC 2.7.1.2). Catalysed by glucokinase: glcK (BBR47_07070), BBR47_17180, BBR47_58090.
2. alpha-D-Glucose 6-phosphate <=> D-Fructose 6-phosphate (R13199, EC 5.3.1.9). Catalysed by glucose-6-phosphate isomerase: pgi (BBR47_08920); glucose/mannose-6-phosphate isomerase: pgi (BBR47_58110).
3. D-Fructose 6-phosphate => D-Fructose 1,6-bisphosphate. ATP + D-Fructose 6-phosphate <=> ADP + D-Fructose 1,6-bisphosphate (R00756, EC 2.7.1.11). Catalysed by 6-phosphofructokinase 1: pfk (BBR47_13830).
4. D-Fructose 1,6-bisphosphate <=> Glycerone phosphate + D-Glyceraldehyde 3-phosphate (R01068, EC 4.1.2.13). Catalysed by fructose-bisphosphate aldolase, class II: fba (BBR47_54890).
5. Glycerone phosphate <=> D-Glyceraldehyde 3-phosphate. D-Glyceraldehyde 3-phosphate <=> Glycerone phosphate (R01015, EC 5.3.1.1). Catalysed by triosephosphate isomerase (TIM): tpiA (BBR47_52370).
6. D-Glyceraldehyde 3-phosphate <=> 3-Phospho-D-glyceroyl phosphate. D-Glyceraldehyde 3-phosphate + Orthophosphate + NAD+ <=> 3-Phospho-D-glyceroyl phosphate + NADH + H+ (R01061, EC 1.2.1.12, 1.2.1.59). Catalysed by glyceraldehyde 3-phosphate dehydrogenase (phosphorylating): gapA (BBR47_52390); glyceraldehyde-3-phosphate dehydrogenase (NAD(P)+) (phosphorylating): gapB (BBR47_14090). Alternatively: D-Glyceraldehyde 3-phosphate + Orthophosphate + NADP+ <=> 3-Phospho-D-glyceroyl phosphate + NADPH + H+ (R01063, EC 1.2.1.59). Catalysed by glyceraldehyde-3-phosphate dehydrogenase (NAD(P)+) (phosphorylating): gapB.
7. 3-Phospho-D-glyceroyl phosphate <=> 3-Phospho-D-glycerate. ATP + 3-Phospho-D-glycerate <=> ADP + 3-Phospho-D-glyceroyl phosphate (R01512, EC 2.7.2.3). Catalysed by phosphoglycerate kinase: pgk (BBR47_52380).
8. 3-Phospho-D-glycerate <=> 2-Phospho-D-glycerate. 2-Phospho-D-glycerate <=> 3-Phospho-D-glycerate (R01518, EC 5.4.2.11, 5.4.2.12). Catalysed by 2,3-bisphosphoglycerate-dependent phosphoglycerate mutase: BBR47_51260, BBR47_52940; 2,3-bisphosphoglycerate-independent phosphoglycerate mutase: gpmI (BBR47_52360).
9. 2-Phospho-D-glycerate <=> Phosphoenolpyruvate. 2-Phospho-D-glycerate <=> Phosphoenolpyruvate + H2O (R00658, EC 4.2.1.11). Catalysed by enolase 1/2/3: eno (BBR47_52350).
10. Phosphoenolpyruvate => Pyruvate. ATP + Pyruvate <=> ADP + Phosphoenolpyruvate (R00200, EC 2.7.1.40). Catalysed by pyruvate kinase: pyk (BBR47_13840).

## Gluconeogenesis, oxaloacetate => fructose-6P (module M00003, complete in this genome)
1. Oxaloacetate => Phosphoenolpyruvate. ATP + Oxaloacetate <=> ADP + Phosphoenolpyruvate + CO2 (R00341, EC 4.1.1.49). Catalysed by phosphoenolpyruvate carboxykinase (ATP): ppcK (BBR47_48590).
2. Phosphoenolpyruvate <=> 2-Phospho-D-glycerate. Reaction R00658 (eno), as in step 9 of module M00001.
3. 2-Phospho-D-glycerate <=> 3-Phospho-D-glycerate. Reaction R01518 (BBR47_51260, BBR47_52940, gpmI), as in step 8 of module M00001.
4. 3-Phospho-D-glycerate <=> 3-Phospho-D-glyceroyl phosphate. Reaction R01512 (pgk), as in step 7 of module M00001.
5. 3-Phospho-D-glyceroyl phosphate <=> D-Glyceraldehyde 3-phosphate. Reaction R01061 (gapA, gapB), as in step 6 of module M00001. Alternatively: Reaction R01063 (gapB), as in step 6 of module M00001.
6. D-Glyceraldehyde 3-phosphate <=> Glycerone phosphate. Reaction R01015 (tpiA), as in step 5 of module M00001.
7. Glycerone phosphate + D-Glyceraldehyde 3-phosphate <=> D-Fructose 1,6-bisphosphate. Reaction R01068 (fba), as in step 4 of module M00001.
8. D-Fructose 1,6-bisphosphate => D-Fructose 6-phosphate. D-Fructose 1,6-bisphosphate + H2O <=> D-Fructose 6-phosphate + Orthophosphate (R00762, EC 3.1.3.11). Catalysed by fructose-1,6-bisphosphatase II: glpX (BBR47_47960), glpX (BBR47_54860).

## Pyruvate oxidation, pyruvate => acetyl-CoA (module M00307, complete in this genome)
1. Pyruvate + Thiamin diphosphate => 2-(alpha-Hydroxyethyl)thiamine diphosphate. Pyruvate + Thiamin diphosphate <=> 2-(alpha-Hydroxyethyl)thiamine diphosphate + CO2 (R00014, EC 1.2.4.1). Catalysed by pyruvate dehydrogenase E1 component subunit alpha: pdhA (BBR47_32980); pyruvate dehydrogenase E1 component subunit beta: pdhB (BBR47_32970).
2. 2-(alpha-Hydroxyethyl)thiamine diphosphate + Enzyme N6-(lipoyl)lysine <=> [Dihydrolipoyllysine-residue acetyltransferase] S-acetyldihydrolipoyllysine + Thiamin diphosphate (R03270, EC 1.2.4.1). Catalysed by pyruvate dehydrogenase E1 component subunit alpha: pdhA; pyruvate dehydrogenase E1 component subunit beta: pdhB.
3. [Dihydrolipoyllysine-residue acetyltransferase] S-acetyldihydrolipoyllysine <=> Acetyl-CoA + Enzyme N6-(dihydrolipoyl)lysine. Acetyl-CoA + Enzyme N6-(dihydrolipoyl)lysine <=> CoA + [Dihydrolipoyllysine-residue acetyltransferase] S-acetyldihydrolipoyllysine (R02569, EC 2.3.1.12). Catalysed by pyruvate dehydrogenase E2 component (dihydrolipoyllysine-residue acetyltransferase): pdhC (BBR47_32960), acoC (BBR47_51560).
- Alternative to steps 1-3: Pyruvate => Acetyl-CoA. Pyruvate + CoA + NAD+ <=> Acetyl-CoA + CO2 + NADH + H+ (R00209, EC 1.2.1.104). Catalysed by pyruvate dehydrogenase E1 component subunit alpha: pdhA; pyruvate dehydrogenase E1 component subunit beta: pdhB; dihydrolipoyl dehydrogenase: lpd (BBR47_23680), BBR47_27590, BBR47_30010, pdhD (BBR47_32950), acoL (BBR47_51550); pyruvate dehydrogenase E2 component (dihydrolipoyllysine-residue acetyltransferase): pdhC, acoC. Alternatively: 2 Reduced ferredoxin + Acetyl-CoA + CO2 + 2 H+ <=> 2 Oxidized ferredoxin + Pyruvate + CoA (R01196, EC 1.2.7.11). Catalysed by 2-oxoglutarate/2-oxoacid ferredoxin oxidoreductase subunit alpha: BBR47_33900; 2-oxoglutarate/2-oxoacid ferredoxin oxidoreductase subunit beta: BBR47_33890.
4. Enzyme N6-(dihydrolipoyl)lysine <=> Enzyme N6-(lipoyl)lysine. Enzyme N6-(dihydrolipoyl)lysine + NAD+ <=> Enzyme N6-(lipoyl)lysine + NADH + H+ (R07618, EC 1.8.1.4). Catalysed by dihydrolipoyl dehydrogenase: lpd, BBR47_27590, BBR47_30010, pdhD, acoL.

## Further reactions
- beta-D-Glucose => beta-D-Glucose 6-phosphate. ATP + beta-D-Glucose <=> ADP + beta-D-Glucose 6-phosphate (R01600, EC 2.7.1.2). Catalysed by glucokinase: glcK, BBR47_17180, BBR47_58090.
- alpha-D-Glucose 6-phosphate <=> beta-D-Glucose 6-phosphate (R02739, EC 5.3.1.9). Catalysed by glucose-6-phosphate isomerase: pgi; glucose/mannose-6-phosphate isomerase: pgi.
- alpha-D-Glucose 6-phosphate <=> beta-D-Fructose 6-phosphate (R02740, EC 5.3.1.9). Catalysed by glucose-6-phosphate isomerase: pgi; glucose/mannose-6-phosphate isomerase: pgi.
- Acetate => Acetyl-CoA. ATP + Acetate + CoA <=> AMP + Diphosphate + Acetyl-CoA (R00235, EC 6.2.1.1). Catalysed by acetyl-CoA synthetase: acsA (BBR47_21120), BBR47_25890.
- Acetaldehyde <=> Acetate. Acetaldehyde + NADP+ + H2O <=> Acetate + NADPH + H+ (R00711, EC 1.2.1.-). Catalysed by aldehyde dehydrogenase: BBR47_56550.
- Ethanol <=> Acetaldehyde. Ethanol + NAD+ <=> Acetaldehyde + NADH + H+ (R00754, EC 1.1.1.1). Catalysed by S-(hydroxymethyl)glutathione dehydrogenase / alcohol dehydrogenase: adhB (BBR47_08010); alcohol dehydrogenase, propanol-preferring: BBR47_46510.
- D-Glucose 1-phosphate <=> alpha-D-Glucose 6-phosphate (R00959, EC 5.4.2.2). Catalysed by phosphoglucomutase: pgcA (BBR47_17570).
- D-Glucose => alpha-D-Glucose 6-phosphate. Protein N(pi)-phospho-L-histidine + D-Glucose <=> Protein histidine + alpha-D-Glucose 6-phosphate (R02738, EC 2.7.1.199). Catalysed by sugar PTS system EIIA component: BBR47_00410.
- Salicin => Salicin 6-phosphate. Protein N(pi)-phospho-L-histidine + Salicin <=> Protein histidine + Salicin 6-phosphate (R04394, EC 2.7.1.-). Catalysed by sugar PTS system EIIA component: BBR47_00410.
- Salicin 6-phosphate => beta-D-Glucose 6-phosphate. Salicin 6-phosphate + H2O <=> Salicyl alcohol + beta-D-Glucose 6-phosphate (R05134, EC 3.2.1.86). Catalysed by 6-phospho-beta-glucosidase: BBR47_56630.
- Arbutin => Arbutin 6-phosphate. Protein N(pi)-phospho-L-histidine + Arbutin <=> Protein histidine + Arbutin 6-phosphate (R05132, EC 2.7.1.-). Catalysed by sugar PTS system EIIA component: BBR47_00410.
- Arbutin 6-phosphate => beta-D-Glucose 6-phosphate. Arbutin 6-phosphate + H2O <=> Hydroquinone + beta-D-Glucose 6-phosphate (R05133, EC 3.2.1.86). Catalysed by 6-phospho-beta-glucosidase: BBR47_56630.

## Modules complete in this genome
- Glycolysis, core module involving three-carbon compounds (M00002)
- Gluconeogenesis, oxaloacetate => fructose-6P (M00003)
- Glycolysis (Embden-Meyerhof pathway), glucose => pyruvate (M00001)
- Pyruvate oxidation, pyruvate => acetyl-CoA (M00307)
